Organism: Fontimonas thermophila. Proteins placed by automatic annotation (unreviewed entries).

Sub-pathway: lipid IV(A) from (3R)-3-hydroxytetradecanoyl-[acyl-carrier-protein] and UDP-N-acetyl-alpha-D-glucosamine
Step 1 of 6: acyl-[acyl-carrier-protein]--UDP-N-acetylglucosamine O-acyltransferase (EC 2.3.1.129). Genes: lpxA (SAMN04488120_10219, A0A1I2HIE6)
  a (3R)-hydroxyacyl-[ACP] + UDP-N-acetyl-alpha-D-glucosamine = a UDP-3-O-[(3R)-3-hydroxyacyl]-N-acetyl-alpha-D-glucosamine + holo-[ACP] [RHEA:67812]
Step 2 of 6: UDP-3-O-acyl-N-acetylglucosamine deacetylase (EC 3.5.1.108). Genes: lpxC (SAMN04488120_11225, A0A1I2K7U9)
  a UDP-3-O-[(3R)-3-hydroxyacyl]-N-acetyl-alpha-D-glucosamine + H2O = a UDP-3-O-[(3R)-3-hydroxyacyl]-alpha-D-glucosamine + acetate [RHEA:67816]
Step 4 of 6: UDP-2,3-diacylglucosamine diphosphatase (EC 3.6.1.54). Genes: lpxH (SAMN04488120_102111, A0A1I2HQF4)
  UDP-2-N,3-O-bis[(3R)-3-hydroxytetradecanoyl]-alpha-D-glucosamine + H2O = 2-N,3-O-bis[(3R)-3-hydroxytetradecanoyl]-alpha-D-glucosaminyl 1-phosphate + UMP + 2 H(+) [RHEA:25213]
Step 6 of 6: tetraacyldisaccharide 4'-kinase (EC 2.7.1.130). Genes: lpxK (SAMN04488120_103223, A0A1I2IEE9)
  a lipid A disaccharide + ATP = a lipid IVA + ADP + H(+) [RHEA:67840]

Pathway: lipid IV(A) biosynthesis (glycolipid biosynthesis) in Fontimonas thermophila.
